MapMan bin: Solute transport > carrier-mediated transport > DMT superfamily > solute transporter (NIPA)
Species: Solanum lycopersicum
Database: MapMan bin assignment (MapMan store resource 539)
Identifier: 24.2.1.4
Parent bin: Solute transport > carrier-mediated transport > DMT superfamily

Genes assigned to this bin (10):
- LOC101244616 (probable magnesium transporter NIPA2)
- LOC101246186 (probable magnesium transporter NIPA4)
- LOC101251132 (probable magnesium transporter NIPA6)
- LOC101255104 (probable magnesium transporter NIPA9)
- LOC101260323 (probable magnesium transporter NIPA2)
- LOC101260392 (probable magnesium transporter NIPA6)
- LOC101262352 (probable magnesium transporter NIPA8)
- LOC101264486 (probable magnesium transporter NIPA6)
- LOC101265699 (probable magnesium transporter NIPA4)
- Solyc10g044640
